Organism: Salinicoccus kekensis. Proteins placed by automatic annotation (unreviewed entries).

Member: acyl phosphate:glycerol-3-phosphate acyltransferase (EC 2.3.1.275). Genes: plsY (SAMN05878391_0662, A0A285UB92)
  an acyl phosphate + sn-glycerol 3-phosphate = a 1-acyl-sn-glycero-3-phosphate + phosphate [RHEA:34075]
Member: phosphate acyltransferase (EC 2.3.1.274). Genes: plsX (SAMN05878391_0228, A0A285UBQ8), plsX (SAMN05878391_2012, A0A285UNS3)
  a fatty acyl-[ACP] + phosphate = an acyl phosphate + holo-[ACP] [RHEA:42292]

Pathway: phospholipid metabolism (lipid metabolism) in Salinicoccus kekensis.
